Tricarboxylic acid cycle in Mucilaginibacter rubeus

Class: Carbohydrate metabolism. Proteins placed by automatic annotation (unreviewed entries).

Sub-pathway: (S)-malate from fumarate
Step 1 of 1: fumarate hydratase (EC 4.2.1.2). Genes: fumC (DEO27_025930, A0A5C1I5W3)
  (S)-malate = fumarate + H2O [RHEA:12460]

Sub-pathway: oxaloacetate from (S)-malate (quinone route)
Step 1 of 1: malate dehydrogenase (quinone) (EC 1.1.5.4). Genes: mqo (DEO27_010280, A0A5C1HXL0)
  (S)-malate + a quinone = a quinol + oxaloacetate [RHEA:46012]

Sub-pathway: isocitrate from oxaloacetate
Step 1 of 2: citrate synthase (unknown stereospecificity) (EC 2.3.3.16); citrate (Si)-synthase (EC 2.3.3.1). Genes: DEO27_005525 (A0A5C1HWJ9)
  oxaloacetate + acetyl-CoA + H2O = citrate + CoA + H(+) [RHEA:16845]
Step 1 of 2: citrate synthase (unknown stereospecificity) (EC 2.3.3.16); citrate (Si)-synthase (EC 2.3.3.1); 2-methylcitrate synthase (EC 2.3.3.5). Genes: prpC (DEO27_015905, A0A5C1HZY1)
  oxaloacetate + acetyl-CoA + H2O = citrate + CoA + H(+) [RHEA:16845]
  propanoyl-CoA + oxaloacetate + H2O = (2S,3S)-2-methylcitrate + CoA + H(+) [RHEA:23780]
Step 2 of 2: aconitate hydratase (EC 4.2.1.3). Genes: DEO27_020495 (A0A5C1I4P4)
  citrate = D-threo-isocitrate [RHEA:10336]

Sub-pathway: succinate from succinyl-CoA (ligase route)
Step 1 of 1: succinate--CoA ligase (ADP-forming) (EC 6.2.1.5); succinate--CoA ligase (GDP-forming) (EC 6.2.1.4). Genes: sucC (DEO27_004085, A0A5C1HT53), sucD (DEO27_030095, A0A5C1I781)
  succinate + ATP + CoA = succinyl-CoA + ADP + phosphate [RHEA:17661]
  GTP + succinate + CoA = succinyl-CoA + GDP + phosphate [RHEA:22120]
